Organism: Halovivax asiaticus JCM 14624. Proteins placed by automatic annotation (unreviewed entries).

Sub-pathway: dUMP from dCTP (dUTP route)
Step 1 of 2: dCTP deaminase (EC 3.5.4.13). Genes: dcd (C479_02786, M0BRV5)
  dCTP + H2O + H(+) = dUTP + NH4(+) [RHEA:22680]

Pathway: dUMP biosynthesis (pyrimidine metabolism) in Halovivax asiaticus JCM 14624.
